UMP biosynthesis via salvage pathway in Gymnopus androsaceus JB14

Class: Pyrimidine metabolism. Proteins placed by automatic annotation (unreviewed entries).

Other members. Genes: BT96DRAFT_993200 (A0A6A4HML3)
